Glycerophospholipid metabolism in Streptomyces niveus

Class: Membrane lipid metabolism. Proteins placed by automatic annotation (unreviewed entries).

Member: glycerol-3-phosphate dehydrogenase [NAD(P)(+)] (EC 1.1.1.94); glycerol-3-phosphate dehydrogenase (NAD(+)) (EC 1.1.1.8). Genes: gpsA (BBN63_08875, A0A1U9QRC7)
  sn-glycerol 3-phosphate + NAD(+) = dihydroxyacetone phosphate + NADH + H(+) [RHEA:11092]
  sn-glycerol 3-phosphate + NADP(+) = dihydroxyacetone phosphate + NADPH + H(+) [RHEA:11096]
